EMBL GEMs Chishuiella changwenlii DSM 27989: Glycerolipid metabolism
Organism: Chishuiella changwenlii DSM 27989
3 reactions and 3 genes.
The model file names no subsystems; reactions are grouped by the subsystem or pathway that their identifiers have in BiGG, VMH, KEGG or MetaCyc, so a group may be only a fragment of its pathway.

1. Alcohol dehydrogenase  glycerol  NADP (ALCD19y), EC 1.1.1.72
   D-Glyceraldehyde + H+ + NADPH -> Glycerol + NADP+  (cytosol)
   Genes: WP_072933942.1

2. Dihydroxyacetone kinase (DHAK), EC 2.7.1.29
   ATP + Dihydroxyacetone -> ADP + Dihydroxyacetone phosphate + H+  (cytosol)
   Genes: WP_072929110.1

3. D-Glyceraldehyde dehydrogenase (GLYALDDr), EC 1.2.1.3
   D-Glyceraldehyde + H2O + NAD+ -> (R)-Glycerate + 2 H+ + NADH  (cytosol)
   Genes: WP_072932730.1

Genes: WP_072933942.1, WP_072929110.1, WP_072932730.1